Protein processing in endoplasmic reticulum - Tachysurus fulvidraco (yellow catfish)
KEGG pathway tfd04141
Organism: Tachysurus fulvidraco (yellow catfish) (Eukaryotes > Animals > Fishes > Siluriformes)
Genes are placed on KEGG's reference pathway by orthology. The organism may not use every step.
Class: Genetic Information Processing > Folding, sorting and degradation

[Interactions and regulation (reference wiring, genes placed by orthology)]
* sec13/sec31a binds sec23a group (sec23a, sec24c, sec24d, sec24b, si:dkey-13n15.2) and sar1ab/sar1b/sar1aa.
* preb activates sar1ab/sar1b/sar1aa.
* ero1a/ero1b activates p4hb group (p4hb, pdia4, pdia6, txndc5).
* bcap31 binds the complex of ssr1 group (ssr1, ssr2, ssr3, ssr4, 113643899 [SSR1], 113641735 [SSR4]) + sec61a1a group (sec61a1a, sec61a1b, sec61b, sec61g, 113657353 [SEC61G]).
* 113660021 [SVIP] inhibits ubxn1 group (ubxn1, ubxn4, ubxn2a, ubxn6, ubxn8, nsfl1c) and nploc4.
* 113660021 [SVIP] binds vcp.
* ubxn1 group binds vcp.
* nploc4 binds vcp and ufd1l.
* eif2ak3 activates eif2s1b by phosphorylation.
* eif2ak3 activates nfe2l2a.
* eif2s1b activates atf4a.
* atf4a activates ddit3 and ppp1r15a.
* ppp1r15a inhibits eif2s1b by dephosphorylation.
* ddit3 inhibits bcl2b/bcl2a.
* nfe2l2a activates ddit3.
* wfs1b/wfs1a inhibits atf6/atf6b.
* atf6/atf6b activates ddit3.
* ern2/113639477 [ERN1] activates traf2b/traf2a and xbp1.
* traf2b/traf2a activates map3k5/si:ch211-1i11.3.
* map3k5/si:ch211-1i11.3 activates map2k7.
* map2k7 activates mapk8a group (mapk8a, mapk9, mapk8b, mapk10).
* xbp1 activates ddit3.
* bcl2b/bcl2a inhibits baxa/zgc:153993.
* baxa/zgc:153993 activates capn1 group (capn1, 113657080 [CAPN1], 113659445 [CAPN1], si:dkeyp-50d11.2, 113656951 [CAPN2], 113657035 [CAPN2], 113657038 [CAPN2], 113657047 [CAPN2], 113657081 [CAPN2], 113657082 [CAPN2]).

[Genes]
* ost4 (113645532): dolichyl-diphosphooligosaccharide---protein glycosyltransferase subunit 4 [K00730]
* mogs (113650045): mannosyl-oligosaccharide glucosidase [K01228; EC 3.2.1.106]
* man1a1 (113648287): mannosyl-oligosaccharide 1,2-alpha-mannosidase IA isoform X1 [K01230; EC 3.2.1.113]
* man1a2 (113654262): mannosyl-oligosaccharide 1,2-alpha-mannosidase IB isoform X1 [K01230; EC 3.2.1.113]
* 113658376: mannosyl-oligosaccharide 1,2-alpha-mannosidase IA [K01230; EC 3.2.1.113]
* 113657080: calpain-1 catalytic subunit-like isoform X1 [K01367; EC 3.4.22.52]
* 113659445: calpain-3-like [K01367; EC 3.4.22.52]
* si:dkeyp-50d11.2 (113662087): calpain-1 catalytic subunit [K01367; EC 3.4.22.52]
* capn1 (113663003): calpain-1 catalytic subunit [K01367; EC 3.4.22.52]
* ngly1 (113634678): peptide-N4-(N-acetyl-beta-glucosaminyl)asparagine amidase [K01456; EC 3.5.1.52]
* zgc:153993 (113646760): apoptosis regulator BAX [K02159]
* baxa (113652242): apoptosis regulator BAX [K02159]
* bcl2b (113640103): apoptosis regulator Bcl-2 [K02161]
* bcl2a (113660203): apoptosis regulator Bcl-2 [K02161]
* skp1 (113646584): S-phase kinase-associated protein 1 [K03094]
* traf2b (113641050): TNF receptor-associated factor 2 [K03173; EC 2.3.2.27]
* traf2a (113653235): TNF receptor-associated factor 2 isoform X2 [K03173; EC 2.3.2.27]
* eif2s1b (113655581): eukaryotic translation initiation factor 2 subunit 1b [K03237]
* hsc70 (113643689): heat shock cognate 71 kDa protein [K03283]
* 113645341: heat shock cognate 71 kDa protein-like [K03283]
* hspa8 (113645389): heat shock cognate 71 kDa protein [K03283]
* 113652206: heat shock 70 kDa protein [K03283]
* 113652235: heat shock 70 kDa protein-like [K03283]
* 113652236: heat shock 70 kDa protein-like isoform X1 [K03283]
* hspa8b (113660461): heat shock protein family A (Hsp70) member 8b [K03283]
* 125138828: heat shock 70 kDa protein-like [K03283]
* 125138829: heat shock 70 kDa protein-like [K03283]
* cul1a (113655494): cullin-1a [K03347]
* cul1b (113660248): cullin-1b isoform X1 [K03347]
* 113656951: calpain-2 catalytic subunit-like isoform X1 [K03853; EC 3.4.22.53]
* 113657035: calpain-2 catalytic subunit-like [K03853; EC 3.4.22.53]
* 113657038: calpain-2 catalytic subunit-like [K03853; EC 3.4.22.53]
* 113657047: calpain-2 catalytic subunit-like [K03853; EC 3.4.22.53]
* 113657081: calpain-2 catalytic subunit-like isoform X1 [K03853; EC 3.4.22.53]
* 113657082: calpain-2 catalytic subunit-like [K03853; EC 3.4.22.53]
* rbx1 (113640136): E3 ubiquitin-protein ligase RBX1 [K03868; EC 2.3.2.32]
* hsp90aa1.2 (113655582): heat shock protein 90, alpha (cytosolic), class A member 1, tandem duplicate 2 [K04079]
* hsp90aa1.1 (113655583): heat shock protein HSP 90-alpha 1 [K04079]
* hsp90ab1 (113655692): heat shock protein HSP 90-beta [K04079]
* atf4a (113634495): cyclic AMP-dependent transcription factor ATF-4 [K04374]
* si:ch211-1i11.3 (113644595): mitogen-activated protein kinase kinase kinase 5 [K04426; EC 2.7.11.25]
* map3k5 (113646298): mitogen-activated protein kinase kinase kinase 5 [K04426; EC 2.7.11.25]
* map2k7 (113649058): mitogen-activated protein kinase kinase 7 [K04431; EC 2.7.12.2]
* mapk8a (113639911): mitogen-activated protein kinase 8 isoform X1 [K04440; EC 2.7.11.24]
* mapk9 (113646914): mitogen-activated protein kinase 9 isoform X1 [K04440; EC 2.7.11.24]
* mapk8b (113650632): mitogen-activated protein kinase 8 isoform X1 [K04440; EC 2.7.11.24]
* mapk10 (113654498): mitogen-activated protein kinase 10 isoform X1 [K04440; EC 2.7.11.24]
* ddit3 (113643170): DNA damage-inducible transcript 3 protein isoform X1 [K04452]
* ubqln4 (113649735): ubiquilin-4 [K04523]
* ube2j2 (113642042): ubiquitin-conjugating enzyme E2 J2 [K04554; EC 2.3.2.23]
* 113661819: ubiquitin-conjugating enzyme E2 J2 [K04554; EC 2.3.2.23]
* ube2g2 (113649241): ubiquitin-conjugating enzyme E2 G2 isoform X1 [K04555; EC 2.3.2.23]
* prkn (113644945): E3 ubiquitin-protein ligase parkin isoform X1 [K04556; EC 2.3.2.31]
* 113641735: translocon-associated protein subunit delta-like [K04571]
* ssr4 (113658247): translocon-associated protein subunit delta [K04571]
* ganaba (113634146): mannosyl-oligosaccharide alpha-1,3-glucosidase [K05546; EC 3.2.1.207]
* ganabb (113635647): mannosyl-oligosaccharide alpha-1,3-glucosidase [K05546; EC 3.2.1.207]
* nfe2l2a (113654253): nuclear factor erythroid 2-related factor 2a [K05638]
* ube2d2l (113637481): ubiquitin-conjugating enzyme E2D 2 (UBC4/5 homolog, yeast), like [K06689; EC 2.3.2.23]
* ube2d1a (113640537): ubiquitin-conjugating enzyme E2 D1a [K06689; EC 2.3.2.23]
* ube2d3 (113644977): ubiquitin-conjugating enzyme E2 D3 isoform X1 [K06689; EC 2.3.2.23]
* ube2d4 (113645161): ubiquitin-conjugating enzyme E2 D4 [K06689; EC 2.3.2.23]
* ube2d1b (113649379): ubiquitin-conjugating enzyme E2 D1b isoform X2 [K06689; EC 2.3.2.23]
* ube2d2 (113654880): ubiquitin-conjugating enzyme E2 D2 [K06689; EC 2.3.2.23]
* stt3b (113644868): dolichyl-diphosphooligosaccharide--protein glycosyltransferase subunit STT3B [K07151; EC 2.4.99.18]
* stt3a (113650284): dolichyl-diphosphooligosaccharide--protein glycosyltransferase subunit STT3A [K07151; EC 2.4.99.18]
* 113657353: protein transport protein Sec61 subunit gamma [K07342]
* sec61g (113660760): protein transport protein Sec61 subunit gamma [K07342]
* mbtps2 (113646384): membrane-bound transcription factor site-2 protease isoform X2 [K07765; EC 3.4.24.85]
* sar1ab (113639742): secretion associated, Ras related GTPase 1Ab [K07953; EC 3.6.5.-]
* sar1b (113646497): GTP-binding protein SAR1b [K07953; EC 3.6.5.-]
* sar1aa (113662675): GTP-binding protein SAR1a [K07953; EC 3.6.5.-]
* si:ch211-274f20.2 (113635689): calnexin isoform X1 [K08054]
* canx (113647734): calnexin [K08054]
* pdia8 (113634699): protein disulfide isomerase family A, member 8 [K08056; EC 5.3.4.1]
* pdia3 (113636101): protein disulfide-isomerase A3 [K08056; EC 5.3.4.1]
* calr3b (113645299): calreticulin 3b [K08057]
* calr3a (113651148): calreticulin 3a [K08057]
* calr (113655795): calreticulin [K08057]
* prkcsh (113655796): protein kinase C substrate 80K-H [K08288]
* mbtps1 (113652572): membrane-bound transcription factor site-1 protease [K08653; EC 3.4.21.112]
* 113639477: serine/threonine-protein kinase/endoribonuclease IRE1 [K08852; EC 2.7.11.1, 3.1.26.-]
* ern2 (113640421): serine/threonine-protein kinase/endoribonuclease IRE1 [K08852; EC 2.7.11.1, 3.1.26.-]
* eif2ak3 (113639873): eukaryotic translation initiation factor 2-alpha kinase 3 [K08860; EC 2.7.11.1]
* xbp1 (113653363): LOW QUALITY PROTEIN: X-box-binding protein 1 [K09027]
* atf6b (113656489): cyclic AMP-dependent transcription factor ATF-6 beta isoform X7 [K09049]
* atf6 (113647514): cyclic AMP-dependent transcription factor ATF-6 alpha isoform X1 [K09054]
* sec61b (113660417): protein transport protein Sec61 subunit beta [K09481]
* hspa4l (113659290): heat shock 70 kDa protein 4L [K09485]
* hyou1 (113645331): hypoxia up-regulated protein 1 isoform X1 [K09486]
* hsp90b1 (113645522): endoplasmin isoform X2 [K09487]
* hspa5 (113636550): endoplasmic reticulum chaperone BiP [K09490; EC 5.6.1.10]
* dnaja1 (113641434): dnaJ homolog subfamily A member 1 [K09502]
* dnaja2b (113657286): dnaJ homolog subfamily A member 2b [K09503]
* dnaja2a (113660630): dnaJ homolog subfamily A member 2a [K09503]
* dnajb1b (113636367): dnaJ homolog subfamily B member 1b [K09507]
* dnajb1a (113661969): dnaJ homolog subfamily B member 1a [K09507]
* dnajb2 (113654293): dnaJ homolog subfamily B member 2 isoform X1 [K09508]
* dnajb11 (113664040): dnaJ homolog subfamily B member 11 [K09517]
* dnajb12a (113639892): dnaJ homolog subfamily B member 12a [K09518]
* dnajb12b (113662669): dnaJ homolog subfamily B member 12 [K09518]
* dnajc1 (113640388): dnaJ homolog subfamily C member 1 [K09521]
* dnajc3b (113635188): dnaJ homolog subfamily C member 3b [K09523]
* dnajc3a (113646300): dnaJ homolog subfamily C member 3a [K09523]
* dnajc5ab (113641900): dnaJ homolog subfamily C member 5 [K09525]
* dnajc5aa (113655922): dnaJ (Hsp40) homolog, subfamily C, member 5aa [K09525]
* dnajc5b (113657698): dnaJ homolog subfamily C member 5 [K09525]
* dnajc5gb (113659452): dnaJ (Hsp40) homolog, subfamily C, member 5 gamma b [K09525]
* dnajc10 (113653155): dnaJ homolog subfamily C member 10 isoform X2 [K09530; EC 1.8.4.-]
* sec63 (113643389): translocation protein SEC63 homolog [K09540]
* cryaa (113648849): alpha-crystallin A chain [K09541]
* cryabb (113663370): crystallin, alpha B, b [K09542]
* bag1 (113657614): BAG family molecular chaperone regulator 1 [K09555]
* bag2 (113655272): BAG family molecular chaperone regulator 2 [K09556]
* stub1 (113649785): E3 ubiquitin-protein ligase CHIP [K09561; EC 2.3.2.27]
* hspbp1 (113650524): hsp70-binding protein 1 [K09562]
* p4hb (113656868): protein disulfide-isomerase isoform X1 [K09580; EC 5.3.4.1]
* pdia4 (113662154): protein disulfide-isomerase A4 [K09582; EC 5.3.4.1]
* pdia6 (113655637): protein disulfide-isomerase A6 [K09584; EC 5.3.4.1]
* lman1 (113654003): protein ERGIC-53 [K10080]
* lman2 (113635811): vesicular integral-membrane protein VIP36 isoform X1 [K10082]
* edem1 (113643044): ER degradation enhancer, mannosidase alpha-like 1 [K10084]
* edem2 (113641721): ER degradation enhancer, mannosidase alpha-like 2 [K10085]
* si:ch211-282j22.3 (113640059): ER degradation enhancer, mannosidase alpha-like 3 [K10086]
* edem3 (113651793): ER degradation enhancer, mannosidase alpha-like 3 [K10086]
* os9 (113660539): protein OS-9 [K10088]
* fbxo2 (113657233): F-box only protein 2 [K10099]
* 113641651: F-box only protein 6-like isoform X1 [K10100]
* ube2g1b (113646459): ubiquitin-conjugating enzyme E2G 1b [K10575; EC 2.3.2.23]
* ube2g1a (113655134): ubiquitin-conjugating enzyme E2 G1a [K10575; EC 2.3.2.23]
* ube2j1 (113646251): ubiquitin-conjugating enzyme E2 J1 [K10578; EC 2.3.2.23]
* ube4b (113658196): ubiquitin conjugation factor E4 B isoform X1 [K10597; EC 2.3.2.27]
* syvn1 (113635806): E3 ubiquitin-protein ligase synoviolin [K10601; EC 2.3.2.27]
* amfra (113660107): autocrine motility factor receptor a [K10636; EC 2.3.2.36]
* marchf6 (113657449): E3 ubiquitin-protein ligase MARCH6 isoform X1 [K10661; EC 2.3.2.27]
* rnf185 (113636545): E3 ubiquitin-protein ligase RNF185 isoform X1 [K10666; EC 2.3.2.27]
* rnf5 (113656484): E3 ubiquitin-protein ligase RNF5 [K10666; EC 2.3.2.27]
* rad23b (113638604): UV excision repair protein RAD23 homolog B isoform X1 [K10839]
* rad23ab (113651087): RAD23 homolog A, nucleotide excision repair protein b [K10839]
* ero1a (113651286): ERO1-like protein alpha [K10950; EC 1.8.4.-]
* sec61a1a (113640740): protein transport protein Sec61 subunit alpha-like 1 [K10956]
* sec61a1b (113642878): protein transport protein Sec61 subunit alpha-like 2 [K10956]
* ero1b (113653217): ERO1-like protein beta [K10976; EC 1.8.4.-]
* derl1 (113647484): Derlin-1 [K11519]
* uggt1 (113644025): UDP-glucose:glycoprotein glucosyltransferase 1 isoform X2 [K11718; EC 2.4.1.-]
* uggt2 (113646295): UDP-glucose:glycoprotein glucosyltransferase 2 isoform X1 [K11718; EC 2.4.1.-]
* atxn3 (113659738): ataxin-3 isoform X1 [K11863; EC 3.4.22.-]
* sec62 (113647159): translocation protein SEC62 isoform X1 [K12275]
* rpn1 (113661854): dolichyl-diphosphooligosaccharide---protein glycosyltransferase subunit 1 (ribophorin I) [K12666]
* rpn2 (113647868): dolichyl-diphosphooligosaccharide---protein glycosyltransferase subunit 2 (ribophorin II) [K12667]
* 113655004: dolichyl-diphosphooligosaccharide--protein glycosyltransferase subunit dad1 [K12668]
* ddost (113658355): dolichyl-diphosphooligosaccharide---protein glycosyltransferase subunit DDOST/WBP1 [K12670]
* 113643899: translocon-associated protein subunit alpha-like [K13249]
* ssr1 (113644723): translocon-associated protein subunit alpha isoform X1 [K13249]
* ssr2 (113641314): translocon-associated protein subunit beta [K13250]
* ssr3 (113652308): translocon-associated protein subunit gamma [K13251]
* vcp (113653323): transitional endoplasmic reticulum ATPase [K13525]
* yod1 (113647870): ubiquitin thioesterase OTU1 [K13719; EC 3.1.2.-]
* txndc5 (113659657): thioredoxin domain-containing protein 5 [K13984; EC 5.3.4.1]
* derl2 (113663394): Derlin-2/3 [K13989]
* ckap4 (113645732): cytoskeleton-associated protein 4 [K13999]
* rrbp1b (113657014): ribosome-binding protein 1 [K14000]
* sil1 (113635940): nucleotide exchange factor SIL1 isoform X1 [K14001]
* preb (113644847): prolactin regulatory element-binding protein [K14003]
* sec13 (113656554): protein SEC13 homolog [K14004]
* sec31a (113639272): protein transport protein Sec31A isoform X1 [K14005]
* sec23a (113659603): protein transport protein Sec23A [K14006]
* sec24c (113638933): protein transport protein Sec24C isoform X2 [K14007]
* si:dkey-13n15.2 (113653402): protein transport protein Sec24C [K14007]
* sec24d (113657455): protein transport protein Sec24D isoform X1 [K14007]
* sec24b (113659165): protein transport protein Sec24B isoform X1 [K14007]
* erlec1 (113660755): endoplasmic reticulum lectin 1 [K14008]
* bcap31 (113645626): B-cell receptor-associated protein 31 [K14009]
* tram1 (113662247): translocating chain-associated membrane protein 1 [K14010]
* zgc:113278 (125140090): translocating chain-associated membrane protein 1 [K14010]
* ubxn6 (113657770): UBX domain-containing protein 6 [K14011]
* nsfl1c (113658235): NSFL1 cofactor p47 isoform X1 [K14012]
* 113660021: small VCP/p97-interacting protein [K14014]
* nploc4 (113653494): nuclear protein localization protein 4 [K14015]
* ufd1l (113656155): ubiquitin fusion degradation protein 1 [K14016]
* plaa (113635183): phospholipase A-2-activating protein [K14018]
* ppp1r15a (113657487): protein phosphatase 1 regulatory subunit 15A [K14019]
* wfs1b (113647776): wolfamin [K14020]
* wfs1a (113661789): wolfamin [K14020]
* selenos (113653918): selenoprotein S [K14025]
* sel1l (113643346): SEL1 protein [K14026]
* herpud1 (113652455): homocysteine-responsive endoplasmic reticulum-resident ubiquitin-like domain member 1 protein [K14027]
* tusc3 (113635410): tumor suppressor candidate 3 [K19478]
* magt1 (113647785): magnesium transporter protein 1 [K19478]
* man1b1a (113640073): endoplasmic reticulum mannosyl-oligosaccharide 1,2-alpha-mannosidase [K23741; EC 3.2.1.209]
* man1b1b (113653304): mannosidase, alpha, class 1B, member 1b [K23741; EC 3.2.1.209]
* ubxn1 (113635651): UBX domain-containing protein 1/4 [K24348]
* ubxn4 (113646316): UBX domain-containing protein 1/4 [K24348]
* ubxn2a (113644366): UBX domain-containing protein 2A [K24349]
* ubxn8 (113639289): UBX domain-containing protein 8 [K24351]
* ostc (113657483): oligosaccharyltransferase complex subunit OSTC [K26501]
* tmem258 (113660042): transmembrane protein 258 [K26502]
* krtcap2 (113644035): dolichyl-diphosphooligosaccharide--protein glycosyltransferase subunit KCP2 [K28202]
